L-phenylalanine biosynthesis in Cetobacterium somerae ATCC BAA-474

Class: Amino-acid biosynthesis. Proteins placed by automatic annotation (unreviewed entries).

Sub-pathway: phenylpyruvate from prephenate
Step 1 of 1: prephenate dehydratase (EC 4.2.1.51). Genes: pheA (HMPREF0202_01604, U7VCG4)
  prephenate + H(+) = 3-phenylpyruvate + CO2 + H2O [RHEA:21648]
